Protoporphyrin-IX biosynthesis in Natrarchaeobius chitinivorans

Class: Porphyrin-containing compound metabolism. Proteins placed by automatic annotation (unreviewed entries).

Sub-pathway: 5-aminolevulinate from L-glutamyl-tRNA(Glu)
Step 1 of 2: glutamyl-tRNA reductase (EC 1.2.1.70). Genes: hemA (EA473_16905, A0A3N6LU92)
  (S)-4-amino-5-oxopentanoate + tRNA(Glu) + NADP(+) = L-glutamyl-tRNA(Glu) + NADPH + H(+) [RHEA:12344]
Step 2 of 2: glutamate-1-semialdehyde 2,1-aminomutase (EC 5.4.3.8). Genes: hemL (EA473_12990, A0A3N6MEF6)
  (S)-4-amino-5-oxopentanoate = 5-aminolevulinate [RHEA:14265]

Sub-pathway: coproporphyrinogen-III from 5-aminolevulinate
Step 1 of 4: porphobilinogen synthase (EC 4.2.1.24). Genes: hemB (EA473_13000, A0A3N6LUN4)
  2 5-aminolevulinate = porphobilinogen + 2 H2O + H(+) [RHEA:24064]
